L-tryptophan degradation via kynurenine pathway in Cavia porcellus

Class: Amino-acid degradation. Proteins placed by automatic annotation (unreviewed entries).

Sub-pathway: L-kynurenine from L-tryptophan
Step 1 of 2: tryptophan 2,3-dioxygenase (EC 1.13.11.11). Genes: TDO2 (H0VCV6)
  L-tryptophan + O2 = N-formyl-L-kynurenine [RHEA:24536]
Step 2 of 2: arylformamidase (EC 3.5.1.9). Genes: AFMID (H0VW09)
  N-formyl-L-kynurenine + H2O = L-kynurenine + formate + H(+) [RHEA:13009]
